# Other types of O-glycan biosynthesis - Balaenoptera acutorostrata scammoni (minke whale)
KEGG pathway bacu00514
Organism: Balaenoptera acutorostrata scammoni (minke whale) (Eukaryotes > Animals > Mammals > Artiodactyla)
Projected from a reference pathway through KEGG orthologs, so not all of it need apply to this organism.
Class: Metabolism > Glycan biosynthesis and metabolism

O-linked glycosylation is the attachment of monosaccharides to the hydroxyl groups of amino acids, mostly serine and threonine, and is found in eukaryotes, archaea and bacteria. O-glycans exhibit diverse types of modifications where the innermost monosaccharide is N-acetylgalactosamine (map00512), mannose in mammals (map00515), and others (this map) including N-acetylglucosamine, fucose, glucose, galactose, mannose in yeast and arabinose in plants.

Reactions:
- UDP-alpha-D-galactose + Procollagen 5-hydroxy-L-lysine <=> UDP + 5-(D-Galactosyloxy)-L-lysine-procollagen (R03380, EC 2.4.1.50). Catalysed by collagen beta-1,O-galactosyltransferase: COLGALT1 (103014456), COLGALT2 (103009205); lysyl hydroxylase/galactosyltransferase/glucosyltransferase: PLOD3 (103018042).
- UDP-glucose + 5-(D-Galactosyloxy)-L-lysine-procollagen <=> UDP + 1,2-D-Glucosyl-5-D-(galactosyloxy)-L-lysine-procollagen (R04491, EC 2.4.1.66). Catalysed by lysyl hydroxylase/galactosyltransferase/glucosyltransferase: PLOD3.
- UDP-N-acetyl-D-galactosamine + [Protein]-L-serine <=> UDP + Tn antigen (R05907, EC 2.4.1.41). Catalysed by polypeptide N-acetylgalactosaminyltransferase: GALNTL5 (103003223), GALNT11 (103003508), GALNT10 (103016452), GALNT4 (102999293), GALNT9 (103019952), GALNT17 (103011866), GALNT14 (103003826), GALNTL6 (103019626), 103002895, GALNT7 (103003184), GALNT12 (103016691), GALNT8 (103016750), GALNT6 (103016516), GALNT1 (103007205), GALNT2 (103014065), GALNT15 (103007412), GALNT18 (103017158), GALNT13 (103017186), GALNT5 (102997421), GALNT3 (103020798), GALNT16 (103013374).
- UDP-D-galactose + Tn antigen <=> UDP + Thomsen-Friedenreich antigen (R05908, EC 2.4.1.122). Catalysed by glycoprotein-N-acetylgalactosamine 3-beta-galactosyltransferase: C1GALT1 (103001219); C1GALT1-specific chaperone 1: C1GALT1C1 (103004134).
- Dolichyl phosphate D-mannose + [Protein]-L-serine <=> Dolichyl phosphate + G13027 (R07620, EC 2.4.1.109). Catalysed by dolichyl-phosphate-mannose-protein mannosyltransferase: POMT1 (103018656), POMT2 (103008355).
- UDP-D-xylose + G13051 <=> UDP + G03532 (R09290, EC 2.4.2.42). Catalysed by UDP-D-xylose:beta-D-glucoside alpha-1,3-D-xylosyltransferase: GXYLT2 (103000611), GXYLT1 (103008875).
- GDP-L-fucose + [Protein]-L-serine <=> GDP + G13052 (R09295, EC 2.4.1.221). Catalysed by peptide-O-fucosyltransferase: POFUT1 (103014718), POFUT2 (103011309).
- UDP-N-acetyl-D-glucosamine + G13052 <=> UDP + G13053 (R09296, EC 2.4.1.222). Catalysed by fringe: MFNG (103005287), RFNG (103019781), LFNG (103009108).
- CMP-N-acetylneuraminate + G13054 <=> CMP + G05914 (R09297, EC 2.4.3.6). Catalysed by N-acetyllactosaminide alpha-2,3-sialyltransferase (sialyltransferase 6): ST3GAL3 (103003034).
- CMP-N-acetylneuraminate + G13054 <=> CMP + G10982 (R09298, EC 2.4.3.1). Catalysed by beta-galactoside alpha-2,6-sialyltransferase (sialyltransferase 1): ST6GAL1 (103012200); beta-galactoside alpha-2,6-sialyltransferase (sialyltransferase 2): ST6GAL2 (103009068).
- UDP-D-galactose + G13053 <=> UDP + G13054 (R09299, EC 2.4.1.-). Catalysed by beta-1,4-galactosyltransferase 1: B4GALT1 (102999260); beta-1,4-galactosyltransferase 2: B4GALT2 (103001417); beta-1,4-galactosyltransferase 3: B4GALT3 (103014433).
- UDP-N-acetyl-D-glucosamine + [Protein]-L-serine <=> UDP + G12573 (R09304, EC 2.4.1.255). Catalysed by protein O-GlcNAc transferase: 103019745, OGT (103020800); EGF domain-specific O-GlcNAc transferase: EOGT (103018912).
- UDP-D-glucose + [Protein]-L-serine <=> UDP + G13051 (R09315, EC 2.4.1.376). Catalysed by EGF-domain serine glucosyl/xylosyltransferase: POGLUT1 (103003776).
- UDP-D-glucose + G13052 <=> UDP + G10981 (R09316, EC 2.4.1.-). Catalysed by UDP-glucose:O-linked fucose beta-1,3-glucosyltransferase: B3GLCT (103006985).
- UDP-D-xylose + G03532 <=> UDP + G10913 (R12637, EC 2.4.2.62). Catalysed by xylosyl alpha-1,3-xylosyltransferase: XXYLT1 (102999507).
